Glycerolipid metabolism in Bradyrhizobium erythrophlei GAS242
Subsystem of EMBL GEMs Bradyrhizobium erythrophlei GAS242, a genome-scale metabolic model of Bradyrhizobium erythrophlei GAS242. It holds 3 reactions and 5 genes.
The model file names no subsystems; reactions are grouped by the subsystem or pathway that their identifiers have in BiGG, VMH, KEGG or MetaCyc, so a group may be only a fragment of its pathway.

1. Alcohol dehydrogenase  glycerol  NADP (ALCD19y), EC 1.1.1.72
   D-Glyceraldehyde + H+ + NADPH → Glycerol + NADP+  (cytosol)
   Genes: WP_079567236.1 or WP_079572418.1 or WP_079573009.1

2. Dihydroxyacetone kinase (DHAK), EC 2.7.1.29
   ATP + Dihydroxyacetone → ADP + Dihydroxyacetone phosphate + H+  (cytosol)
   Genes: WP_079564748.1

3. D-Glyceraldehyde dehydrogenase (GLYALDDr), EC 1.2.1.3
   D-Glyceraldehyde + H2O + NAD+ → (R)-Glycerate + 2 H+ + NADH  (cytosol)
   Genes: WP_079567039.1

Genes: WP_079567236.1, WP_079572418.1, WP_079573009.1, WP_079564748.1, WP_079567039.1